Glycolysis / Gluconeogenesis in Lactobacillus composti DSM 18527 JCM 14202
Subsystem of EMBL GEMs Lactobacillus composti DSM 18527 JCM 14202, a genome-scale metabolic model of Lactobacillus composti DSM 18527 JCM 14202. It holds 19 reactions and 27 genes.
The model file names no subsystems; reactions are grouped by the subsystem or pathway that their identifiers have in BiGG, VMH, KEGG or MetaCyc, so a group may be only a fragment of its pathway.

reaction | equation | compartment | EC | gene rule | PMID
ALCD2y: Alcohol dehydrogenase (ethanol, NADP) | Ethanol + NADP+ <=> Acetaldehyde + H+ + NADPH | cytosol | 1.1.1.1, 1.1.1.184, 1.1.1.2 | WP_035453017.1 or WP_035455561.1 | -
ENO: Enolase | D-Glycerate 2-phosphate <=> H2O + Phosphoenolpyruvate | cytosol | 4.2.1.11 | WP_035453131.1 or WP_035453898.1 | -
PYK: Pyruvate kinase | ADP + H+ + Phosphoenolpyruvate => ATP + Pyruvate | cytosol | 2.7.1.40 | WP_035451679.1 | -
LDH_L: L-lactate dehydrogenase | L-Lactate + NAD+ <=> H+ + NADH + Pyruvate | cytosol | 1.1.1.27 | WP_035450969.1 or WP_035452859.1 or WP_081763039.1 | -
PGM: Phosphoglycerate mutase | D-Glycerate 2-phosphate <=> 3-Phospho-D-glycerate | cytosol | 5.4.2.12 | WP_035451589.1 or WP_035452876.1 or WP_035453955.1 or WP_081763033.1 | -
PGK: Phosphoglycerate kinase | 3-Phospho-D-glycerate + ATP <=> 3-Phospho-D-glyceroyl phosphate + ADP | cytosol | 2.7.2.3 | WP_035453127.1 | -
GAPD: Glyceraldehyde-3-phosphate dehydrogenase | Glyceraldehyde 3-phosphate + NAD+ + Phosphate <=> 3-Phospho-D-glyceroyl phosphate + H+ + NADH | cytosol | 1.2.1.59 | WP_035453126.1 | -
F6PA: Fructose 6-phosphate aldolase | D-Fructose 6-phosphate <=> Dihydroxyacetone + Glyceraldehyde 3-phosphate | cytosol | 4.1.2 | WP_035452861.1 | -
FBA: Fructose-bisphosphate aldolase | D-Fructose 1,6-bisphosphate <=> Dihydroxyacetone phosphate + Glyceraldehyde 3-phosphate | cytosol | 4.1.2.13 | WP_035451827.1 | -
TPI: Triose-phosphate isomerase | Dihydroxyacetone phosphate <=> Glyceraldehyde 3-phosphate | cytosol | 5.3.1.1 | WP_035453129.1 | -
G6PP: Glucose-6-phosphate phosphatase | D-Glucose 6-phosphate + H2O => D-Glucose + Phosphate | cytosol | 3.1.3.9 | WP_081763166.1 | -
HEX1: Hexokinase (D-glucose:ATP) | ATP + D-Glucose => ADP + D-Glucose 6-phosphate + H+ | cytosol | 2.7.1.2 | WP_035452474.1 or WP_081763079.1 | -
PGI: Glucose-6-phosphate isomerase | D-Glucose 6-phosphate <=> D-Fructose 6-phosphate | cytosol | 5.3.1.9 | WP_035455542.1 | -
PFK: Phosphofructokinase | ATP + D-Fructose 6-phosphate => ADP + D-Fructose 1,6-bisphosphate + H+ | cytosol | 2.7.1.11 | WP_035451677.1 | -
GLBRAN2: 1,4-alpha-glucan branching enzyme (glycogen -> bglycogen) | Glycogen => Branching glycogen | cytosol | 2.4.1.18 | WP_035452184.1 | -
GLDBRAN2: Glycogen debranching enzyme (bglycogen -> glycogen) | Branching glycogen => Glycogen | cytosol | 2.4.1.18 | - | -
GLCP: Glycogen phosphorylase | Glycogen + Phosphate => D-Glucose 1-phosphate | cytosol | - | WP_035452184.1 or WP_052004581.1 | -
GLGC: Glucose-1-phosphate adenylyltransferase | ATP + D-Glucose 1-phosphate + H+ => ADPglucose + Diphosphate | cytosol | 2.7.7.27 | WP_035452182.1 or WP_035453501.1 | -
GLCS1: Glycogen synthase (ADPGlc) | ADPglucose => ADP + Glycogen + H+ | cytosol | 2.4.1.21 | WP_035452180.1 | -